Organism: Sorghum bicolor
Source: MapMan bin assignment (PLAZA 5.0)

Genes assigned to this bin (2):
- LOC8071966 (TORTIFOLIA1-like protein 2)
- LOC8086106 (uncharacterized LOC8086106)

MapMan bin: Cytoskeleton organisation > nuclear dynamics > nuclear envelope to cytoskeleton bridging > actin cytoskeleton connecting factor (SINE)
Identifier: 20.4.1.1
Parent bin: Cytoskeleton organisation > nuclear dynamics > nuclear envelope to cytoskeleton bridging
